MapMan bin: Cellular respiration > oxidative phosphorylation > NADH dehydrogenase complex > assembly > assembly factor (NDUFAF1)
Species: Zea mays
Database: MapMan bin assignment (MapMan store resource 537)
Identifier: 2.4.1.5.2
Parent bin: Cellular respiration > oxidative phosphorylation > NADH dehydrogenase complex > assembly

Genes assigned to this bin (1):
- LOC100273643 (NADH:ubiquinone oxidoreductase intermediate-associated protein 30)
